One subsystem of EMBL GEMs Lysinibacillus sinduriensis BLB 1 JCM 15800, a genome-scale metabolic model of Lysinibacillus sinduriensis BLB 1 JCM 15800: 84 reactions and 47 genes.
The model file names no subsystems; reactions are grouped by the subsystem or pathway that their identifiers have in BiGG, VMH, KEGG or MetaCyc, so a group may be only a fragment of its pathway.

1. Adenylate kinase, EC 2.7.4.3
   AMP + ATP <=> 2 ADP  (cytosol)
   Genes: WP_036200725.1

2. ATP amine hydrolysis (spontaneous), EC 3.5.4.18
   ATP + H+ + H2O => ITP + Ammonium  (cytosol)
   Genes: none (spontaneous)

3. Nucleoside-triphosphatase (ITP), EC 3.6.1.5
   H2O + ITP => H+ + IDP + Phosphate  (cytosol)
   Genes: WP_036197743.1 or WP_036202860.1

4. Nucleoside triphosphate pyrophosphorylase (itp), EC 3.6.1.8
   H2O + ITP => H+ + IMP + Diphosphate  (cytosol)
   Genes: WP_036197845.1 or WP_036198761.1

5. Cytidylate kinase (CMP), EC 2.7.4.25
   ATP + CMP <=> ADP + CDP  (cytosol)
   Genes: WP_036203603.1

6. Nucleoside-diphosphate kinase (ATP:CDP), EC 2.7.4.6
   ATP + CDP <=> ADP + CTP  (cytosol)
   Genes: WP_036203635.1

7. Nucleoside-triphosphatase (CTP), EC 3.6.1.5
   CTP + H2O => CDP + H+ + Phosphate  (cytosol)
   Genes: WP_036202860.1

8. Ribonucleoside-diphosphate reductase (CDP), EC 1.17.4.1
   CDP + Reduced thioredoxin => DCDP + H2O + Oxidized thioredoxin  (cytosol)
   Genes: WP_036198749.1 or WP_036201994.1

9. Cytidylate kinase (dCMP), EC 2.7.4.25
   ATP + DCMP <=> ADP + DCDP  (cytosol)
   Genes: WP_036203603.1

10. Nucleoside-diphosphate kinase (ATP:dCDP), EC 2.7.4.6
   ATP + DCDP <=> ADP + DCTP  (cytosol)
   Genes: WP_036203635.1

11. Nucleoside triphosphate pyrophosphorylase (dctp), EC 3.6.1.65
   DCTP + H2O => DCMP + H+ + Diphosphate  (cytosol)
   Genes: WP_036197845.1 or WP_036199246.1 or WP_036201039.1

12. 5'-nucleotidase (dCMP), EC 3.1.3.89
   DCMP + H2O => Deoxycytidine + Phosphate  (cytosol)
   Genes: WP_036198865.1

13. Deoxycytidine deaminase, EC 3.5.4.5
   Deoxycytidine + H+ + H2O => Deoxyuridine + Ammonium  (cytosol)
   Genes: WP_036202317.1 or WP_036204244.1

14. Deoxyuridine kinase (ATP:Deoxyuridine), EC 2.7.1.21
   ATP + Deoxyuridine => ADP + DUMP + H+  (cytosol)
   Genes: WP_036200093.1

15. 5'-nucleotidase (dUMP), EC 3.1.3.89
   DUMP + H2O => Deoxyuridine + Phosphate  (cytosol)
   Genes: WP_036198865.1 or WP_036200273.1 or WP_084591341.1

16. Deoxyuridine phosphorylase, EC 2.4.2.4
   Deoxyuridine + Phosphate <=> 2-Deoxy-D-ribose 1-phosphate + Uracil  (cytosol)
   Genes: WP_036203498.1

17. Purine-nucleoside phosphorylase (Deoxyadenosine), EC 2.4.2.1
   Deoxyadenosine + Phosphate <=> 2-Deoxy-D-ribose 1-phosphate + Adenine  (cytosol)
   Genes: WP_036198495.1

18. Purine-nucleoside phosphorylase (Deoxyguanosine), EC 2.4.2.4
   Deoxyguanosine + Phosphate <=> 2-Deoxy-D-ribose 1-phosphate + Guanine  (cytosol)
   Genes: WP_036198495.1

19. Purine-nucleoside phosphorylase (Deoxyinosine), EC 2.4.2.4
   Deoxyinosine + Phosphate <=> 2-Deoxy-D-ribose 1-phosphate + Hypoxanthine  (cytosol)
   Genes: WP_036198495.1

20. Thymidine phosphorylase, EC 2.4.2.4
   Phosphate + Thymidine <=> 2-Deoxy-D-ribose 1-phosphate + Thymine  (cytosol)
   Genes: WP_036203498.1

21. Hypoxanthine phosphoribosyltransferase (Hypoxanthine), EC 2.4.2.8
   Hypoxanthine + 5-Phospho-alpha-D-ribose 1-diphosphate => IMP + Diphosphate  (cytosol)
   Genes: WP_036197832.1

22. Purine-nucleoside phosphorylase (Inosine), EC 2.4.2.15
   Inosine + Phosphate <=> Hypoxanthine + Alpha-D-Ribose 1-phosphate  (cytosol)
   Genes: WP_036198495.1

23. Purine-nucleoside phosphorylase (Adenosine), EC 2.4.2.1
   Adenosine + Phosphate <=> Adenine + Alpha-D-Ribose 1-phosphate  (cytosol)
   Genes: WP_036198495.1

24. Adenine deaminase, EC 3.5.4.2
   Adenine + H+ + H2O => Hypoxanthine + Ammonium  (cytosol)
   Genes: WP_084591266.1

25. Adenine phosphoribosyltransferase, EC 2.4.2.8
   Adenine + 5-Phospho-alpha-D-ribose 1-diphosphate => AMP + Diphosphate  (cytosol)
   Genes: WP_036201743.1

26. Purine-nucleoside phosphorylase (Guanosine), EC 2.4.2.15
   Guanosine + Phosphate <=> Guanine + Alpha-D-Ribose 1-phosphate  (cytosol)
   Genes: WP_036198495.1

27. Guanine phosphoribosyltransferase, EC 2.4.2.8
   Guanine + 5-Phospho-alpha-D-ribose 1-diphosphate => GMP + Diphosphate  (cytosol)
   Genes: WP_036197832.1 or WP_036201743.1

28. Guanylate kinase (GMP:ATP), EC 2.7.4.8
   ATP + GMP <=> ADP + GDP  (cytosol)
   Genes: WP_036202839.1

29. 5'-nucleotidase (GMP), EC 3.1.3.5
   GMP + H2O => Guanosine + Phosphate  (cytosol)
   Genes: WP_036198865.1

30. Purine-nucleoside phosphorylase (Xanthosine), EC 2.4.2.1
   Phosphate + Xanthosine <=> Alpha-D-Ribose 1-phosphate + Xanthine  (cytosol)
   Genes: WP_036198495.1

31. Pyrimidine-nucleoside phosphorylase (uracil), EC 2.4.2.3
   Phosphate + Uridine <=> Alpha-D-Ribose 1-phosphate + Uracil  (cytosol)
   Genes: WP_036203498.1

32. Uracil phosphoribosyltransferase, EC 2.4.2.9
   5-Phospho-alpha-D-ribose 1-diphosphate + Uracil => Diphosphate + UMP  (cytosol)
   Genes: WP_036200162.1 or WP_036202800.1

33. 5'-nucleotidase (UMP), EC 3.1.3.5
   H2O + UMP => Phosphate + Uridine  (cytosol)
   Genes: WP_036198865.1 or WP_036200273.1 or WP_084591341.1

34. Uridine kinase  ATPUridine, EC 2.7.1.48
   ATP + Uridine => ADP + H+ + UMP  (cytosol)
   Genes: WP_036201769.1

35. UMP kinase, EC 2.7.4.4
   ATP + UMP <=> ADP + UDP  (cytosol)
   Genes: WP_036203065.1 or WP_036203603.1

36. Uridine kinase (GTP:Uridine), EC 2.7.1.48
   GTP + Uridine => GDP + H+ + UMP  (cytosol)
   Genes: WP_036201769.1

37. Xanthine phosphoribosyltransferase, EC 2.4.2.8
   5-Phospho-alpha-D-ribose 1-diphosphate + Xanthine => Diphosphate + Xanthosine 5'-phosphate  (cytosol)
   Genes: WP_036197866.1 or WP_036198131.1

38. 5'-nucleotidase (XMP), EC 3.1.3.5
   H2O + Xanthosine 5'-phosphate => Phosphate + Xanthosine  (cytosol)
   Genes: WP_036198865.1

39. Thymidylate synthase, EC 2.1.1.45
   DUMP + 5,10-Methylenetetrahydrofolate => 7,8-Dihydrofolate + DTMP  (cytosol)
   Genes: WP_084591216.1

40. DTMP kinase, EC 2.7.4.9
   ATP + DTMP <=> ADP + DTDP  (cytosol)
   Genes: WP_036197897.1

41. Nucleoside-diphosphate kinase (ATP:dTDP), EC 2.7.4.6
   ATP + DTDP <=> ADP + DTTP  (cytosol)
   Genes: WP_036203635.1

42. Nucleoside triphosphate pyrophosphorylase (dttp), EC 3.6.1.19
   DTTP + H2O => DTMP + H+ + Diphosphate  (cytosol)
   Genes: WP_036197845.1 or WP_036199246.1

43. 5'-nucleotidase (dTMP), EC 3.1.3.89
   DTMP + H2O => Phosphate + Thymidine  (cytosol)
   Genes: WP_036198865.1 or WP_036200273.1 or WP_084591341.1

44. Thymidine kinase (ATP:thymidine), EC 2.7.1.21
   ATP + Thymidine => ADP + DTMP + H+  (cytosol)
   Genes: WP_036200093.1

45. Uridylate kinase (dUMP), EC 2.7.4.9
   ATP + DUMP <=> ADP + DUDP  (cytosol)
   Genes: WP_036197897.1 or WP_036203065.1 or WP_036203603.1

46. Nucleoside-diphosphate kinase (ATP:dUDP), EC 2.7.4.6
   ATP + DUDP <=> ADP + DUTP  (cytosol)
   Genes: WP_036203635.1

47. DUTP diphosphatase, EC 3.6.1.23
   DUTP + H2O => DUMP + H+ + Diphosphate  (cytosol)
   Genes: WP_036199246.1

48. Nucleoside triphosphate pyrophosphorylase (ctp), EC 3.6.1.8
   CTP + H2O => CMP + H+ + Diphosphate  (cytosol)
   Genes: WP_036197845.1 or WP_036201039.1

49. Ribonucleoside triphosphate reductase  CTP, EC 1.17.4.2
   CTP + Reduced thioredoxin => DCTP + H2O + Oxidized thioredoxin  (cytosol)
   Genes: WP_036201139.1

50. Diguanylate cyclase
   2 GTP => 2 Diphosphate + Cyclic diguanosine monophosphate  (cytosol)
   Genes: WP_036198610.1 or WP_036199171.1 or WP_036200847.1 or WP_036202600.1 or WP_052129872.1 or WP_052129974.1 or WP_052130149.1 or WP_052130240.1 or WP_084591365.1 or WP_084591379.1 or WP_084591402.1

51. GTP amine hydrolysis (spontaneous)
   GTP + H+ + H2O => Ammonium + XTP  (cytosol)
   Genes: none (spontaneous)

52. Nucleoside triphosphate pyrophosphorylase (xtp), EC 3.6.1.66
   H2O + XTP => H+ + Diphosphate + Xanthosine 5'-phosphate  (cytosol)
   Genes: WP_036198761.1

53. Linear diguanylate phosphodiesterase
   H2O + 5-Phosphoguanylyl(3->5)guanosine => 2 GMP + H+  (cytosol)

54. Nucleoside-diphosphate kinase (ATP:GDP), EC 2.7.4.6
   ATP + GDP <=> ADP + GTP  (cytosol)
   Genes: WP_036203635.1

55. Nucleoside-diphosphate kinase (ATP:UDP), EC 2.7.4.6
   ATP + UDP <=> ADP + UTP  (cytosol)
   Genes: WP_036203635.1

56. Nucleoside triphosphate pyrophosphorylase (utp), EC 3.6.1.8
   H2O + UTP => H+ + Diphosphate + UMP  (cytosol)
   Genes: WP_036197845.1

57. Ribonucleoside triphosphate reductase  UTP, EC 1.17.4.2
   Reduced thioredoxin + UTP => DUTP + H2O + Oxidized thioredoxin  (cytosol)
   Genes: WP_036201139.1

58. Nicotinate-nucleotide adenylyltransferase, EC 2.7.7.18
   ATP + H+ + Nicotinate D-ribonucleotide <=> Deamino-NAD+ + Diphosphate  (cytosol)
   Genes: WP_036201778.1

59. 5'-nucleotidase (CMP), EC 3.1.3.91
   CMP + H2O => Cytidine + Phosphate  (cytosol)
   Genes: WP_036198865.1

60. Cytidine deaminase, EC 3.5.4.5
   Cytidine + H+ + H2O => Ammonium + Uridine  (cytosol)
   Genes: WP_036202317.1 or WP_036204244.1

61. ATP:cytidine 5'-phosphotransferase, EC 2.7.1.48
   ATP + Cytidine => ADP + CMP + H+  (cytosol)
   Genes: WP_036201769.1

62. Cytidine kinase (GTP), EC 2.7.1.48
   Cytidine + GTP => CMP + GDP + H+  (cytosol)
   Genes: WP_036201769.1

63. 5'-nucleotidase (AMP), EC 3.1.3.5
   AMP + H2O => Adenosine + Phosphate  (cytosol)
   Genes: WP_036198865.1

64. Adenosine kinase, EC 2.7.1.74
   Adenosine + ATP => ADP + AMP + H+  (cytosol)
   Genes: WP_036197521.1

65. Nucleoside-triphosphatase (GTP), EC 3.6.5.6
   GTP + H2O => GDP + H+ + Phosphate  (cytosol)
   Genes: WP_036202860.1

66. Nucleoside triphosphate pyrophosphorylase (gtp), EC 3.6.1.8
   GTP + H2O => GMP + H+ + Diphosphate  (cytosol)
   Genes: WP_036197845.1

67. Nucleoside triphosphate pyrophosphorylase (atp), EC 3.6.1.8
   ATP + H2O => AMP + H+ + Diphosphate  (cytosol)
   Genes: WP_036197845.1

68. 3',5'-cyclic-nucleotide phosphodiesterase, EC 3.1.4.53
   CAMP + H2O => AMP + H+  (cytosol)
   Genes: WP_036201876.1

69. Ribonucleoside-diphosphate reductase (ADP), EC 1.17.4.1
   ADP + Reduced thioredoxin => DADP + H2O + Oxidized thioredoxin  (cytosol)
   Genes: WP_036198749.1 or WP_036201994.1

70. Deoxyadenylate kinase, EC 2.7.4.3
   ATP + DAMP <=> ADP + DADP  (cytosol)
   Genes: WP_036200725.1 or WP_036203692.1

71. Nucleoside-diphosphate kinase (ATP:dADP), EC 2.7.4.6
   ATP + DADP <=> ADP + DATP  (cytosol)
   Genes: WP_036203635.1

72. DATP amine hydrolysis (spontaneous)
   DATP + H+ + H2O => DITP + Ammonium  (cytosol)
   Genes: none (spontaneous)

73. Nucleoside triphosphate pyrophosphorylase (ditp), EC 3.6.1.66
   DITP + H2O => DIMP + H+ + Diphosphate  (cytosol)
   Genes: WP_036197845.1 or WP_036198761.1

74. 5'-nucleotidase (dIMP)
   DIMP + H2O => Deoxyinosine + Phosphate  (cytosol)

75. Nucleoside triphosphate pyrophosphorylase (datp), EC 3.6.1.19
   DATP + H2O => DAMP + H+ + Diphosphate  (cytosol)
   Genes: WP_036197845.1

76. 5'-nucleotidase (dAMP), EC 3.1.3.89
   DAMP + H2O => Deoxyadenosine + Phosphate  (cytosol)
   Genes: WP_036198865.1

77. Ribonucleoside-diphosphate reductase (GDP), EC 1.17.4.1
   GDP + Reduced thioredoxin => DGDP + H2O + Oxidized thioredoxin  (cytosol)
   Genes: WP_036198749.1 or WP_036201994.1

78. Deoxyguanylate kinase (dGMP:ATP), EC 2.7.4.8
   ATP + DGMP <=> ADP + DGDP  (cytosol)
   Genes: WP_036202839.1

79. Nucleoside-diphosphate kinase (ATP:dGDP), EC 2.7.4.6
   ATP + DGDP <=> ADP + DGTP  (cytosol)
   Genes: WP_036203635.1

80. Nucleoside triphosphate pyrophosphorylase (dgtp), EC 3.6.1.19
   DGTP + H2O => DGMP + H+ + Diphosphate  (cytosol)
   Genes: WP_036197845.1

81. 5'-nucleotidase (dGMP), EC 3.1.3.89
   DGMP + H2O => Deoxyguanosine + Phosphate  (cytosol)
   Genes: WP_036198865.1

82. Ribonucleoside-diphosphate reductase (UDP), EC 1.17.4.1
   Reduced thioredoxin + UDP => DUDP + H2O + Oxidized thioredoxin  (cytosol)
   Genes: WP_036198749.1 or WP_036201994.1

83. Ribonucleoside triphosphate reductase  ATP, EC 1.17.4.2
   ATP + Reduced thioredoxin => DATP + H2O + Oxidized thioredoxin  (cytosol)
   Genes: WP_036201139.1

84. Ribonucleoside triphosphate reductase  GTP, EC 1.17.4.2
   GTP + Reduced thioredoxin => DGTP + H2O + Oxidized thioredoxin  (cytosol)
   Genes: WP_036201139.1

Genes: WP_084591266.1, WP_036200725.1, WP_036197521.1, WP_036201743.1, WP_036202317.1, WP_036204244.1, WP_036201769.1, WP_036203603.1, WP_036203692.1, WP_036202839.1, WP_036198610.1, WP_036199171.1, WP_036200847.1, WP_036202600.1, WP_052129872.1, WP_052129974.1, WP_052130149.1, WP_052130240.1, WP_084591365.1, WP_084591379.1, WP_084591402.1, WP_036197897.1, WP_036200093.1, WP_036203498.1, WP_036199246.1, WP_036197832.1, WP_036203635.1, WP_036201778.1, WP_036198865.1, WP_036200273.1, WP_084591341.1, WP_036197743.1, WP_036202860.1, WP_036197845.1, WP_036198761.1, WP_036201039.1, WP_036201876.1, WP_036198495.1, WP_036198749.1, WP_036201994.1, WP_036201139.1, WP_084591216.1, WP_036203065.1, WP_036200162.1, WP_036202800.1, WP_036197866.1, WP_036198131.1

Subsystem: Nucleotide Salvage Pathway